FMN biosynthesis in Chryseobacterium hagamense

Class: Cofactor biosynthesis. Proteins placed by automatic annotation (unreviewed entries).

Sub-pathway: FMN from riboflavin (ATP route)
Step 1 of 1: riboflavin kinase (EC 2.7.1.26); FAD synthase (EC 2.7.7.2). Genes: ribF (CHA01nite_03990, A0A511YHI9)
  riboflavin + ATP = FMN + ADP + H(+) [RHEA:14357]
  FMN + ATP + H(+) = FAD + diphosphate [RHEA:17237]
